Organism: Neisseria arctica. Proteins placed by automatic annotation (unreviewed entries).

Sub-pathway: 7,8-dihydroneopterin triphosphate from GTP
Step 1 of 1: GTP cyclohydrolase I (EC 3.5.4.16). Genes: folE2 (PL75_07325, A0A0J0YRC8)
  GTP + H2O = 7,8-dihydroneopterin 3'-triphosphate + formate + H(+) [RHEA:17473]

Pathway: 7,8-dihydroneopterin triphosphate biosynthesis (cofactor biosynthesis) in Neisseria arctica.
